A KEGG organism pathway
Organism: Corylus avellana (European hazelnut) (Eukaryotes > Plants > Eudicots > Birch family)
Projected from a reference pathway through KEGG orthologs, so not all of it need apply to this organism.

Reactions:
O-1-Alk-1-enyl-2-acyl-sn-glycero-3-phosphoethanolamine => 1-(1-Alkenyl)-sn-glycero-3-phosphoethanolamine. O-1-Alk-1-enyl-2-acyl-sn-glycero-3-phosphoethanolamine + H2O <=> 1-(1-Alkenyl)-sn-glycero-3-phosphoethanolamine + Carboxylate (R07379, EC 3.1.1.4). Catalysed by secretory phospholipase A2: 132163590, 132182986; TAG lipase / steryl ester hydrolase / phospholipase A2 / LPA acyltransferase: SDP1-LIKE (132191561), 132183265.
O-1-Alk-1-enyl-2-acyl-sn-glycero-3-phosphoethanolamine => 1-Alkenyl-2-acylglycerol. O-1-Alk-1-enyl-2-acyl-sn-glycero-3-phosphoethanolamine + H2O <=> 1-Alkenyl-2-acylglycerol + Ethanolamine phosphate (R07381, EC 3.1.4.3). Catalysed by phospholipase C: NPC6 (132176068).
O-1-Alk-1-enyl-2-acyl-sn-glycero-3-phosphoethanolamine <=> 1-Alkenyl-2-acylglycerol. O-1-Alk-1-enyl-2-acyl-sn-glycero-3-phosphoethanolamine + CMP <=> 1-Alkenyl-2-acylglycerol + CDP-ethanolamine (R07384, EC 2.7.8.1). Catalysed by ethanolaminephosphotransferase: 132177332.
1-Radyl-2-acyl-sn-glycero-3-phosphocholine => 1-Organyl-2-lyso-sn-glycero-3-phosphocholine. 1-Radyl-2-acyl-sn-glycero-3-phosphocholine + H2O <=> 1-Organyl-2-lyso-sn-glycero-3-phosphocholine + Carboxylate (R07387, EC 3.1.1.4). Catalysed by secretory phospholipase A2: 132163590, 132182986; TAG lipase / steryl ester hydrolase / phospholipase A2 / LPA acyltransferase: SDP1-LIKE, 132183265.
1-Alkyl-2-acylglycerol => 1-Alkyl-2-acylglycerophosphoethanolamine. CDP-ethanolamine + 1-Alkyl-2-acylglycerol <=> CMP + 1-Alkyl-2-acylglycerophosphoethanolamine (R06364, EC 2.7.8.1). Catalysed by ethanolaminephosphotransferase: 132177332.

The pathway described above: Ether lipid metabolism - Corylus avellana (European hazelnut)
KEGG pathway cave00565
Class: Metabolism > Lipid metabolism
